superpathway of L-isoleucine biosynthesis I

Organism: Cucumis melo
Source: MuskmelonCyc enzyme list, placed on PMN pathways by enzyme name (computationally predicted pathway/genome database)

Identifier: PWY-3001
Pathway class: L-isoleucine Biosynthesis
Sub-pathways: L-isoleucine biosynthesis I (from threonine); L-threonine biosynthesis; L-homoserine biosynthesis; L-aspartate biosynthesis
Linked pathways: oxaloacetate -> TCA cycle I (prokaryotic)
Evidence in the reference record: computational

Summary (from the reference record of this pathway):
In AraCyc: This pathway has been computationally predicted to exist in Arabidopsis thaliana and has been filtered through a preliminary screen of human curation, during which it was assessed, based on various cues found in the literature (e.g.: chemical compounds found in Arabidopsis; mention of pathway/reactions), that the pathway might be relevant in Arabidopsis. Nevertheless, its existence in Arabidopsis requires to be experimentally ascertained. Further curation will ensue to confirm the first pass of validation.

Reactions in order:
[L-aspartate biosynthesis]
1. oxaloacetate + L-glutamate <=> L-aspartate + 2-oxoglutarate (EC 2.6.1.1; ASPAMINOTRANS-RXN)
   enzyme: aspartate transaminase, encoded by MELO3C010464.2, MELO3C017998.2, MELO3C026051.2, MELO3C018830.2, MELO3C030014.2, MELO3C011284.2, MELO3C003577.2, MELO3C004980.2, MELO3C030491.2, MELO3C006840.2
[L-homoserine biosynthesis]
2. L-aspartate + ATP => L-aspartyl-4-phosphate + ADP (EC 2.7.2.4; ASPARTATEKIN-RXN)
   enzyme: aspartate kinase, encoded by MELO3C022170.2, MELO3C005112.2
3. L-aspartyl-4-phosphate + NADPH + H+ <=> L-aspartate 4-semialdehyde + phosphate + NADP+ (EC 1.2.1.11; ASPARTATE-SEMIALDEHYDE-DEHYDROGENASE-RXN)
   enzyme: aspartate-semialdehyde dehydrogenase, encoded by MELO3C010427.2
4. L-aspartate 4-semialdehyde + NAD(P)H + H+ => L-homoserine + NAD(P)+ (EC 1.1.1.3; HOMOSERDEHYDROG-RXN)
   enzyme: homoserine dehydrogenase, encoded by MELO3C022170.2, MELO3C029399.2
[L-threonine biosynthesis]
5. L-homoserine + ATP => H+ + O-phospho-L-homoserine + ADP (EC 2.7.1.39; HOMOSERKIN-RXN)
   enzyme: homoserine kinase, encoded by MELO3C015708.2
6. O-phospho-L-homoserine + H2O => phosphate + L-threonine (EC 4.2.3.1; THRESYN-RXN)
   enzyme: threonine synthase, encoded by MELO3C016527.2, MELO3C001345.2, MELO3C015500.2, MELO3C019203.2, MELO3C008386.2, MELO3C004640.2
[L-isoleucine biosynthesis I (from threonine)]
7. L-threonine => (Z)-2-aminobutenoate + H2O (RXN-15122)
   enzyme: threonine deaminase, encoded by MELO3C024497.2, MELO3C024499.2, MELO3C024500.2, MELO3C033157.2, MELO3C027288.2
8. (Z)-2-aminobutenoate => 2-iminobutanoate (RXN-15121; spontaneous)
9. 2-iminobutanoate + H2O => 2-oxobutanoate + ammonium (EC 3.5.99.10; RXN-15123; spontaneous)
   follows step 7
10. H+ + pyruvate + 2-oxobutanoate => (S)-2-aceto-2-hydroxybutanoate + CO2 (EC 2.2.1.6; ACETOOHBUTSYN-RXN)
   no enzyme is linked to this step in the database
   follows step 7
11. H+ + (S)-2-aceto-2-hydroxybutanoate + NADPH => (R)-2,3-dihydroxy-3-methylpentanoate + NADP+ (EC 1.1.1.86; ACETOOHBUTREDUCTOISOM-RXN)
   no enzyme is linked to this step in the database
12. (R)-2,3-dihydroxy-3-methylpentanoate => (3S)-3-methyl-2-oxopentanoate + H2O (EC 4.2.1.9; DIHYDROXYMETVALDEHYDRAT-RXN)
   no enzyme is linked to this step in the database
13. L-glutamate + (3S)-3-methyl-2-oxopentanoate => L-isoleucine + 2-oxoglutarate (EC 2.6.1.42; BRANCHED-CHAINAMINOTRANSFERILEU-RXN)
   no enzyme is linked to this step in the database

Genes (26): MELO3C010464.2, MELO3C017998.2, MELO3C026051.2, MELO3C018830.2, MELO3C030014.2, MELO3C011284.2, MELO3C003577.2, MELO3C004980.2, MELO3C030491.2, MELO3C006840.2, MELO3C022170.2, MELO3C005112.2, MELO3C010427.2, MELO3C029399.2, MELO3C015708.2, MELO3C016527.2, MELO3C001345.2, MELO3C015500.2, MELO3C019203.2, MELO3C008386.2, MELO3C004640.2, MELO3C024497.2, MELO3C024499.2, MELO3C024500.2, MELO3C033157.2, MELO3C027288.2
